Isopentenyl diphosphate biosynthesis via DXP pathway in Geobacillus thermopakistaniensis

Class: Isoprenoid biosynthesis. Proteins placed by automatic annotation (unreviewed entries).

Sub-pathway: isopentenyl diphosphate from 1-deoxy-D-xylulose 5-phosphate
Step 1 of 6: 1-deoxy-D-xylulose-5-phosphate reductoisomerase (EC 1.1.1.267). Genes: dxr (T260_12240, A0A7U9J9X9)
  2-C-methyl-D-erythritol 4-phosphate + NADP(+) = 1-deoxy-D-xylulose 5-phosphate + NADPH + H(+) [RHEA:13717]
Step 2 of 6: 2-C-methyl-D-erythritol 4-phosphate cytidylyltransferase (EC 2.7.7.60). Genes: ispD (T260_02050, A0A7U9P7K2)
  2-C-methyl-D-erythritol 4-phosphate + CTP + H(+) = 4-CDP-2-C-methyl-D-erythritol + diphosphate [RHEA:13429]
Step 3 of 6: 4-(cytidine 5'-diphospho)-2-C-methyl-D-erythritol kinase (EC 2.7.1.148). Genes: ipk (T260_16345, A0A7U9J8L5)
  4-CDP-2-C-methyl-D-erythritol + ATP = 4-CDP-2-C-methyl-D-erythritol 2-phosphate + ADP + H(+) [RHEA:18437]
Step 4 of 6: 2-C-methyl-D-erythritol 2,4-cyclodiphosphate synthase (EC 4.6.1.12). Genes: ispF (T260_02055, A0A7U9JDE0)
  4-CDP-2-C-methyl-D-erythritol 2-phosphate = 2-C-methyl-D-erythritol 2,4-cyclic diphosphate + CMP [RHEA:23864]
Step 5 of 6: (E)-4-hydroxy-3-methylbut-2-enyl-diphosphate synthase (flavodoxin) (EC 1.17.7.3). Genes: ispG (T260_18765, A0A7U9J7U2)
  (2E)-4-hydroxy-3-methylbut-2-enyl diphosphate + oxidized [flavodoxin] + H2O + 2 H(+) = 2-C-methyl-D-erythritol 2,4-cyclic diphosphate + reduced [flavodoxin] [RHEA:43604]
